Ribosome - Nosocomiicoccus massiliensis
KEGG pathway nmy03010
Organism: Nosocomiicoccus massiliensis (Prokaryotes > Bacteria > Bacilli > Nosocomiicoccus)
Projected from a reference pathway through KEGG orthologs, so not all of it need apply to this organism.
Class: Genetic Information Processing > Translation

Genes:
  CJ229_003725: 16S ribosomal RNA [K01977]
  CJ229_004495: 16S ribosomal RNA [K01977]
  CJ229_005870: 16S ribosomal RNA [K01977]
  CJ229_007285: 16S ribosomal RNA [K01977]
  CJ229_003710: 23S ribosomal RNA [K01980]
  CJ229_004490: 23S ribosomal RNA [K01980]
  CJ229_005865: 23S ribosomal RNA [K01980]
  CJ229_007290: 23S ribosomal RNA [K01980]
  rrf (CJ229_003705): 5S ribosomal RNA [K01985]
  rrf (CJ229_004485): 5S ribosomal RNA [K01985]
  rrf (CJ229_005860): 5S ribosomal RNA [K01985]
  rrf (CJ229_007295): 5S ribosomal RNA [K01985]
  rpsA (CJ229_001920): 30S ribosomal protein S1 [K02945]
  rpsB (CJ229_000715): 30S ribosomal protein S2 [K02967]
  rpsC (CJ229_006660): 30S ribosomal protein S3 [K02982]
  rpsD (CJ229_002745): 30S ribosomal protein S4 [K02986]
  rpsE (CJ229_006715): 30S ribosomal protein S5 [K02988]
  rpsF (CJ229_006180): 30S ribosomal protein S6 [K02990]
  rpsG (CJ229_005380): 30S ribosomal protein S7 [K02992]
  rpsH (CJ229_006700): 30S ribosomal protein S8 [K02994]
  rpsI (CJ229_006795): 30S ribosomal protein S9 [K02996]
  rpsJ (CJ229_006625): 30S ribosomal protein S10 [K02946]
  rpsK (CJ229_006755): 30S ribosomal protein S11 [K02948]
  rpsL (CJ229_005385): 30S ribosomal protein S12 [K02950]
  rpsM (CJ229_006750): 30S ribosomal protein S13 [K02952]
  rpsN (CJ229_005550): 30S ribosomal protein S14 [K02954]
  CJ229_006695: type Z 30S ribosomal protein S14 [K02954]
  rpsO (CJ229_000810): 30S ribosomal protein S15 [K02956]
  rpsP (CJ229_000490): 30S ribosomal protein S16 [K02959]
  rpsQ (CJ229_006675): 30S ribosomal protein S17 [K02961]
  rpsR (CJ229_006155): 30S ribosomal protein S18 [K02963]
  rpsS (CJ229_006650): 30S ribosomal protein S19 [K02965]
  rpsT (CJ229_001395): 30S ribosomal protein S20 [K02968]
  rpsU (CJ229_001450): 30S ribosomal protein S21 [K02970]
  rplA (CJ229_005440): 50S ribosomal protein L1 [K02863]
  rplB (CJ229_006645): 50S ribosomal protein L2 [K02886]
  rplC (CJ229_006630): 50S ribosomal protein L3 [K02906]
  rplD (CJ229_006635): 50S ribosomal protein L4 [K02926]
  rplE (CJ229_006690): 50S ribosomal protein L5 [K02931]
  rplF (CJ229_006705): 50S ribosomal protein L6 [K02933]
  rplI (CJ229_006305): 50S ribosomal protein L9 [K02939]
  rplJ (CJ229_005435): 50S ribosomal protein L10 [K02864]
  rplK (CJ229_005445): 50S ribosomal protein L11 [K02867]
  rplL (CJ229_005430): 50S ribosomal protein L7/L12 [K02935]
  rplM (CJ229_006790): 50S ribosomal protein L13 [K02871]
  rplN (CJ229_006680): 50S ribosomal protein L14 [K02874]
  rplO (CJ229_006725): 50S ribosomal protein L15 [K02876]
  rplP (CJ229_006665): 50S ribosomal protein L16 [K02878]
  rplQ (CJ229_006765): 50S ribosomal protein L17 [K02879]
  rplR (CJ229_006710): 50S ribosomal protein L18 [K02881]
  rplS (CJ229_000510): 50S ribosomal protein L19 [K02884]
  rplT (CJ229_002545): 50S ribosomal protein L20 [K02887]
  rplU (CJ229_001130): 50S ribosomal protein L21 [K02888]
  rplV (CJ229_006655): 50S ribosomal protein L22 [K02890]
  rplW (CJ229_006640): 50S ribosomal protein L23 [K02892]
  rplX (CJ229_006685): 50S ribosomal protein L24 [K02895]
  CJ229_005665: 50S ribosomal protein L25/general stress protein Ctc [K02897]
  rpmA (CJ229_001140): 50S ribosomal protein L27 [K02899]
  rpmB (CJ229_000400): 50S ribosomal protein L28 [K02902]
  rpmC (CJ229_006670): 50S ribosomal protein L29 [K02904]
  rpmD (CJ229_006720): 50S ribosomal protein L30 [K02907]
  rpmE (CJ229_004735): 50S ribosomal protein L31 [K02909]
  rpmF (CJ229_000195): 50S ribosomal protein L32 [K02911]
  rpmG (CJ229_004190): 50S ribosomal protein L33 [K02913]
  rpmG (CJ229_005460): 50S ribosomal protein L33 [K02913]
  rpmH (CJ229_006240): 50S ribosomal protein L34 [K02914]
  rpmI (CJ229_002550): 50S ribosomal protein L35 [K02916]
  rpmJ (CJ229_006745): 50S ribosomal protein L36 [K02919]
